Organism: Solanum tuberosum
Source: MapMan bin assignment (PLAZA 5.0)

Genes assigned to this bin (2):
- LOC102577453 (cinnamoyl CoA reductase)
- LOC102580211 (cinnamoyl-CoA reductase 1)

MapMan bin: Cell wall organisation > lignin > monolignol biosynthesis > cinnamoyl-CoA reductase (CCR)
Identifier: 21.6.1.5
Parent bin: Cell wall organisation > lignin > monolignol biosynthesis
